Photosynthesis > calvin cycle > ribulose-1,5-bisphosphat carboxylase/oxygenase (RuBisCo) activity > RuBisCo assembly > CPN60 chaperonin heterodimer > subunit beta
Digitaria exilis, MapMan bin assignment (PLAZA 5.0)

Identifier: 1.2.1.2.1.2
Parent bin: Photosynthesis > calvin cycle > ribulose-1,5-bisphosphat carboxylase/oxygenase (RuBisCo) activity > RuBisCo assembly > CPN60 chaperonin heterodimer

Genes assigned to this bin (4):
Dexi7B01G0008430, Dexi1B01G0000330, Dexi4B01G0001050, Dexi1A01G0000440
